N-glycan degradation in Rhizoctonia solani AG-1 IA

Class: Glycan metabolism. Proteins placed by automatic annotation (unreviewed entries).

Other members. Genes: AG1IA_03939 (L8WZ31)
